# Protein homeostasis > autophagy > phagophore expansion > ATG8-phosphatidylethanolamine conjugation system > ubiquitin-fold protein (ATG8)

Organism: Brassica oleracea
Source: MapMan bin assignment (PLAZA 5.0)

Genes assigned to this bin (17):
BolC1t01568H, BolC1t02566H, BolC2t10043H, BolC3t15338H, BolC3t16495H, BolC3t17827H, BolC3t20560H, BolC3t20669H, BolC4t24348H, BolC4t28649H, BolC5t33831H, BolC5t34739H, BolC6t37653H, BolC7t45320H, BolC7t45652H, BolC8t48378H, BolC9t56156H

Identifier: 19.3.3.4.1
Parent bin: Protein homeostasis > autophagy > phagophore expansion > ATG8-phosphatidylethanolamine conjugation system
